Menaquinone biosynthesis in Amycolatopsis methanolica 239

Class: Quinol/quinone metabolism. Proteins placed by automatic annotation (unreviewed entries).

Sub-pathway: menaquinol from 1,4-dihydroxy-2-naphthoate
Step 1 of 2: 1,4-dihydroxy-2-naphthoate polyprenyltransferase (EC 2.5.1.74). Genes: menA (AMETH_0468, A0A076MNW9)
  an all-trans-polyprenyl diphosphate + 1,4-dihydroxy-2-naphthoate + H(+) = a 2-demethylmenaquinol + CO2 + diphosphate [RHEA:26478]
Step 2 of 2: demethylmenaquinone methyltransferase (EC 2.1.1.163). Genes: ubiE (AMETH_0480, A0A076MRY2)
  a 2-demethylmenaquinol + S-adenosyl-L-methionine = a menaquinol + S-adenosyl-L-homocysteine + H(+) [RHEA:42640]

Not placed at a step:
Member: o-succinylbenzoate synthase (EC 4.2.1.113). Genes: menC (AMETH_6419, A0A076N5C1)
  (1R,6R)-6-hydroxy-2-succinyl-cyclohexa-2,4-diene-1-carboxylate = 2-succinylbenzoate + H2O [RHEA:10196]
Member: 2-succinyl-5-enolpyruvyl-6-hydroxy-3-cyclohexene-1-carboxylic-acid synthase (EC 2.2.1.9). Genes: menD (AMETH_0472, A0A076MII0)
  isochorismate + 2-oxoglutarate + H(+) = 5-enolpyruvoyl-6-hydroxy-2-succinyl-cyclohex-3-ene-1-carboxylate + CO2 [RHEA:25593]
Member: 1,4-dihydroxy-2-naphthoyl-CoA synthase (EC 4.1.3.36). Genes: menB (AMETH_0471, A0A076MI67)
  2-succinylbenzoyl-CoA + H(+) = 1,4-dihydroxy-2-naphthoyl-CoA + H2O [RHEA:26562]
Other members. Genes: menC (AMETH_3897, A0A076MTE8), menC (AMETH_4590, A0A076N411)
